Spermidine biosynthesis

Organism: Oryza meridionalis
Source: Plant Reactome R-OME-1119343; GO: spermidine biosynthetic process (GO:0008295)

Inferred computationally, by protein orthology, from the curated rice pathway; names of forms and residue numbers follow that pathway's proteins.

Part of: Amine and polyamine biosynthesis

Steps:

Step 1. Adenosylmethionine decarboxylase
Equation: AdoMet => CO2 + dc-AdoMet
Location: cytosol
Enzyme or catalyst: adenosylmethionine decarboxylase, adenosylmethionine decarboxylase activity (EC 4.1.1.50)
Where:
  AdoMet = S-adenosyl-L-methionine zwitterion
  dc-AdoMet = S-adenosylmethioninaminium
  adenosylmethionine decarboxylase = any of OMERI02G23380, OMERI02G07420

Genes (2): OMERI02G07420, OMERI02G23380